AGORA2 Proteus vulgaris KCTC 2579: Arginine and proline metabolism
Organism: Proteus vulgaris KCTC 2579
17 reactions and 23 genes.
Reactions are grouped by the subsystem they have in other AGORA2 strains.

reaction | equation | compartment | EC | gene rule | PMID
5DOAN: 5-deoxyadenosine nuclosidase | 5-Deoxyadenosine + H2O -> 5-deoxyribose + Adenine | cytoplasm | - | - | -
ACGK: acetylglutamate kinase | N-acetyl-L-glutamate(2-) + ATP -> N-acetyl-L-gamma-glutamyl phosphate(3-) + ADP | cytoplasm | 2.7.2.8 | Proteus_vulgaris_KCTC_2579__.RAST.CDS.3144 | -
ACOTA: acetylornithine transaminase | N(2)-acetyl-L-ornithine + 2-Oxoglutarate <-> 2-acetamido-5-oxopentanoate + L-glutamate | cytoplasm | 2.6.1.11 | Proteus_vulgaris_KCTC_2579__.RAST.CDS.2739 | -
ALPHNH: allophanate hydrolase | Allophanate + H2O + 3 H+ -> 2 CO2 + 2 Ammonium | cytoplasm | 3.5.1.54 | Proteus_vulgaris_KCTC_2579__.RAST.CDS.1873 and Proteus_vulgaris_KCTC_2579__.RAST.CDS.1873 | -
ARGDC: arginine decarboxylase | L-arginine + H+ -> agmatinium(2+) + CO2 | cytoplasm | 4.1.1.19 | Proteus_vulgaris_KCTC_2579__.RAST.CDS.1698 | -
AGMT: agmatinase | agmatinium(2+) + H2O -> Putrescine + Urea | cytoplasm | 3.5.3.11 | Proteus_vulgaris_KCTC_2579__.RAST.CDS.1697 | -
UREA: urease | H2O + 2 H+ + Urea -> CO2 + 2 Ammonium | cytoplasm | 3.5.1.5 | (Proteus_vulgaris_KCTC_2579__.RAST.CDS.2013 and Proteus_vulgaris_KCTC_2579__.RAST.CDS.2015 and Proteus_vulgaris_KCTC_2579__.RAST.CDS.2014) or (Proteus_vulgaris_KCTC_2579__.RAST.CDS.2017 and Proteus_vulgaris_KCTC_2579__.RAST.CDS.2016 and Proteus_vulgaris_KCTC_2579__.RAST.CDS.2012 and Proteus_vulgaris_KCTC_2579__.RAST.CDS.2018) | -
CBMK: Carbamate kinase | ATP + CO2 + Ammonium -> ADP + Carbamoyl phosphate + 2 H+ | cytoplasm | - | Proteus_vulgaris_KCTC_2579__.RAST.CDS.1822 or Proteus_vulgaris_KCTC_2579__.RAST.CDS.1942 | -
EHGLAT: L-Erythro-4-Hydroxyglutamate:2-Oxoglutarate Aminotransferase | 2-Oxoglutarate + erythro-4-hydroxy-L-glutamate(1-) -> 4-hydroxy-2-oxoglutarate(2-) + L-glutamate | cytoplasm | 2.6.1.1 | Proteus_vulgaris_KCTC_2579__.RAST.CDS.3030 or Proteus_vulgaris_KCTC_2579__.RAST.CDS.1321 or Proteus_vulgaris_KCTC_2579__.RAST.CDS.808 | -
DDPGA: 2-dehydro-3-deoxy-phosphogluconate aldolase | 4-hydroxy-2-oxoglutarate(2-) <-> glyoxylate + Pyruvate | cytoplasm | 4.1.2.14 | (Proteus_vulgaris_KCTC_2579__.RAST.CDS.2702 or Proteus_vulgaris_KCTC_2579__.RAST.CDS.1749) and (Proteus_vulgaris_KCTC_2579__.RAST.CDS.2702 or Proteus_vulgaris_KCTC_2579__.RAST.CDS.1749) | -
MTAN: methylthioadenosine nucleosidase | 5-Methylthioadenosine + H2O -> 5-Methylthio-D-ribose + Adenine | cytoplasm | 3.2.2.16 | Proteus_vulgaris_KCTC_2579__.RAST.CDS.2274 and Proteus_vulgaris_KCTC_2579__.RAST.CDS.2274 | -
PROD2: Proline Dehydrogenase | FAD + L-proline -> 1-Pyrroline-5-carboxylate + FADH2 + H+ | cytoplasm | 1.5.-.-, 1.5.99.8 | Proteus_vulgaris_KCTC_2579__.RAST.CDS.383 | -
PROD3: Proline dehydrogenase (trans-4-Hydroxy-L-proline) | trans-4-hydroxy-L-proline + FAD <-> L-1-Pyrroline-3-hydroxy-5-carboxylate + FADH2 + H+ | cytoplasm | 1.5.99.8 | Proteus_vulgaris_KCTC_2579__.RAST.CDS.383 | -
GSPMDA: Glutathionylspermidine amidase | Glutathionylspermidine + H2O -> Reduced glutathione + Spermidine | cytoplasm | 3.5.1.78 | Proteus_vulgaris_KCTC_2579__.RAST.CDS.2237 | -
GSPMDS: Glutathionylspermidine synthetase | ATP + Reduced glutathione + Spermidine -> ADP + Glutathionylspermidine + H+ + phosphate | cytoplasm | 6.3.1.8 | Proteus_vulgaris_KCTC_2579__.RAST.CDS.2237 | -
SPMDAT1: Spermidine acetyltransferase | Acetyl-CoA + Spermidine -> N(1)-acetylspermidinium(2+) + CoA + H+ | cytoplasm | 2.3.1.57 | Proteus_vulgaris_KCTC_2579__.RAST.CDS.426 | -
SPMDAT2: Spermidine acetyltransferase (N8) | Acetyl-CoA + Spermidine -> CoA + H+ + N(8)-acetylspermidinium(2+) | cytoplasm | 2.3.1.57, 2.6.1.29 | Proteus_vulgaris_KCTC_2579__.RAST.CDS.426 | -

Genes: Proteus_vulgaris_KCTC_2579__.RAST.CDS.3144, Proteus_vulgaris_KCTC_2579__.RAST.CDS.2739, Proteus_vulgaris_KCTC_2579__.RAST.CDS.1697, Proteus_vulgaris_KCTC_2579__.RAST.CDS.1873, Proteus_vulgaris_KCTC_2579__.RAST.CDS.1698, Proteus_vulgaris_KCTC_2579__.RAST.CDS.1822, Proteus_vulgaris_KCTC_2579__.RAST.CDS.1942, Proteus_vulgaris_KCTC_2579__.RAST.CDS.2702, Proteus_vulgaris_KCTC_2579__.RAST.CDS.1749, Proteus_vulgaris_KCTC_2579__.RAST.CDS.3030, Proteus_vulgaris_KCTC_2579__.RAST.CDS.1321, Proteus_vulgaris_KCTC_2579__.RAST.CDS.808, Proteus_vulgaris_KCTC_2579__.RAST.CDS.2237, Proteus_vulgaris_KCTC_2579__.RAST.CDS.2274, Proteus_vulgaris_KCTC_2579__.RAST.CDS.383, Proteus_vulgaris_KCTC_2579__.RAST.CDS.426, Proteus_vulgaris_KCTC_2579__.RAST.CDS.2013, Proteus_vulgaris_KCTC_2579__.RAST.CDS.2015, Proteus_vulgaris_KCTC_2579__.RAST.CDS.2014, Proteus_vulgaris_KCTC_2579__.RAST.CDS.2017, Proteus_vulgaris_KCTC_2579__.RAST.CDS.2016, Proteus_vulgaris_KCTC_2579__.RAST.CDS.2012, Proteus_vulgaris_KCTC_2579__.RAST.CDS.2018